Organism: Solanum lycopersicum
Source: MapMan bin assignment (MapMan store resource 539)

Genes assigned to this bin (4):
LOC101261934 Solyc12g049380 Solyc06g062970 LOC101252392

MapMan bin: External stimuli response > gravity > sensing and signalling > signalling protein factor (LAZY)
Identifier: 26.3.1.2
Parent bin: External stimuli response > gravity > sensing and signalling
